Organism: Undibacterium parvum DSM 23061, genome GCF_003955735.1 (Betaproteobacteria); 2 of 6 orthologous groups of one pathway present.

- RnfB, Na+-translocating ferredoxin:NAD+ oxidoreductase RNF, RnfB subunit (COG2878; EC 7.2.1.2): EJN92_RS14360 (WP_126128453.1, 693 aa), EJN92_RS20740 (WP_126129571.1, 226 aa)
  2 reduced [2Fe-2S]-[ferredoxin] + Na(+)(in) + NAD(+) + H(+) = 2 oxidized [2Fe-2S]-[ferredoxin] + Na(+)(out) + NADH
- RnfG, Na+-translocating ferredoxin:NAD+ oxidoreductase RNF, RnfG subunit (COG4659; EC 7.2.1.2): EJN92_RS08805 (WP_126127469.1, 178 aa)
  2 reduced [2Fe-2S]-[ferredoxin] + Na(+)(in) + NAD(+) + H(+) = 2 oxidized [2Fe-2S]-[ferredoxin] + Na(+)(out) + NADH
Not found in this genome: RnfA (COG4657), RnfC (COG4656), RnfD (COG4658), RnfE (COG4660)

Pathway or system: Na+-translocating Fd:NADH oxidoreductase.
